Pyrimidine metabolism - Gemmatirosa kalamazoonensis
KEGG pathway gba00240
Organism: Gemmatirosa kalamazoonensis (Prokaryotes > Bacteria > Gemmatimonadota > Gemmatirosa)
Genes are placed on KEGG's reference pathway by orthology. The organism may not use every step.
Class: Metabolism > Nucleotide metabolism

Pyrimidine ribonucleotide biosynthesis, UMP => UDP/UTP,CDP/CTP (module M00052, complete in this genome)
1. UMP <=> UDP. ATP + UMP <=> ADP + UDP (R00158, EC 2.7.4.22). Catalysed by uridylate kinase: J421_3410.
2. UDP <=> UTP. ATP + UDP <=> ADP + UTP (R00156, EC 2.7.4.6). Catalysed by nucleoside-diphosphate kinase: J421_3276.
3. UTP => CTP. ATP + UTP + Ammonia <=> ADP + Orthophosphate + CTP (R00571, EC 6.3.4.2). Catalysed by CTP synthase: J421_3257. Alternatively: ATP + UTP + L-Glutamine + H2O <=> ADP + Orthophosphate + CTP + L-Glutamate (R00573, EC 6.3.4.2). Catalysed by CTP synthase: J421_3257.
4. CTP <=> CDP. ATP + CDP <=> ADP + CTP (R00570, EC 2.7.4.6). Catalysed by nucleoside-diphosphate kinase: J421_3276.

De novo pyrimidine biosynthesis, glutamine (+ PRPP) => UMP (module M00051, partly present)
1. L-Glutamine => Carbamoyl phosphate. 2 ATP + L-Glutamine + HCO3- + H2O <=> 2 ADP + Orthophosphate + L-Glutamate + Carbamoyl phosphate (R00575, EC 6.3.5.5). Catalysed by carbamoyl-phosphate synthase large subunit: J421_3571; carbamoyl-phosphate synthase small subunit: J421_3306.
2. Carbamoyl phosphate => N-Carbamoyl-L-aspartate. Carbamoyl phosphate + L-Aspartate <=> Orthophosphate + N-Carbamoyl-L-aspartate (R01397, EC 2.1.3.2). Catalysed by aspartate carbamoyltransferase catalytic subunit: J421_3142.
3. N-Carbamoyl-L-aspartate <=> (S)-Dihydroorotate. (S)-Dihydroorotate + H2O <=> N-Carbamoyl-L-aspartate (R01993, EC 3.5.2.3). Catalysed by dihydroorotase: J421_3143.
4. (S)-Dihydroorotate <=> Orotate. (S)-Dihydroorotate + NAD+ <=> Orotate + H+ + NADH (R01869, EC 1.3.1.14). Catalysed by dihydroorotate dehydrogenase (NAD+) catalytic subunit: J421_3582.
5. Orotate + 5-Phospho-alpha-D-ribose 1-diphosphate <=> Orotidine 5'-phosphate. Orotidine 5'-phosphate + Diphosphate <=> Orotate + 5-Phospho-alpha-D-ribose 1-diphosphate (R01870, EC 2.4.2.10). Catalysed by orotate phosphoribosyltransferase: J421_1145, J421_5238.
6. Orotidine 5'-phosphate => UMP. Orotidine 5'-phosphate <=> UMP + CO2 (R00965, EC 4.1.1.23). Catalysed by orotidine-5'-phosphate decarboxylase: J421_3581.

Pyrimidine deoxyribonucleotide biosynthesis, UDP => dTTP (module M00938, partly present)
1. UDP => dUDP. dUDP + Thioredoxin disulfide + H2O <=> Thioredoxin + UDP (R02018, EC 1.17.4.1). Catalysed by ribonucleoside-diphosphate reductase alpha chain: J421_2847.
2. dUDP <=> dUTP. ATP + dUDP <=> ADP + dUTP (R02331, EC 2.7.4.6). Catalysed by nucleoside-diphosphate kinase: J421_3276.
3. dUTP => dUMP. Reaction R02100. No gene is listed for this step.
4. dUMP => dTMP. 5,10-Methylenetetrahydrofolate + dUMP + NADPH + H+ <=> Tetrahydrofolate + dTMP + NADP+ (R06613, EC 2.1.1.148). Catalysed by thymidylate synthase (FAD): J421_2361.
5. dTMP => dTDP. ATP + dTMP <=> ADP + dTDP (R02094, EC 2.7.4.9). Catalysed by dTMP kinase: J421_2939.
6. dTDP <=> dTTP. ATP + dTDP <=> ADP + dTTP (R02093, EC 2.7.4.6). Catalysed by nucleoside-diphosphate kinase: J421_3276.

Deoxyribonucleotide biosynthesis, ADP/GDP/CDP/UDP => dATP/dGTP/dCTP/dUTP (module M00053, partly present)
1. ADP => dADP. dADP + Thioredoxin disulfide + H2O <=> Thioredoxin + ADP (R02017, EC 1.17.4.1). Catalysed by ribonucleoside-diphosphate reductase alpha chain: J421_2847.
2. dADP => dATP. ATP + dADP <=> ADP + dATP (R01137, EC 2.7.4.6). Catalysed by nucleoside-diphosphate kinase: J421_3276.
3. New starting compound: GDP => dGDP. dGDP + Thioredoxin disulfide + H2O <=> GDP + Thioredoxin (R02019, EC 1.17.4.1). Catalysed by ribonucleoside-diphosphate reductase alpha chain: J421_2847.
4. dGDP => dGTP. ATP + dGDP <=> ADP + dGTP (R01857, EC 2.7.4.6). Catalysed by nucleoside-diphosphate kinase: J421_3276.
5. New starting compound: CDP => dCDP. dCDP + Thioredoxin disulfide + H2O <=> Thioredoxin + CDP (R02024, EC 1.17.4.1). Catalysed by ribonucleoside-diphosphate reductase alpha chain: J421_2847.
6. dCDP <=> dCTP. ATP + dCDP <=> ADP + dCTP (R02326, EC 2.7.4.6). Catalysed by nucleoside-diphosphate kinase: J421_3276.
7. New starting compound: UDP => dUDP. Reaction R02018 (J421_2847), as in step 1 of module M00938.
8. dUDP <=> dUTP. Reaction R02331 (J421_3276), as in step 2 of module M00938.

Further reactions
3-Ureidopropionate => beta-Alanine. 3-Ureidopropionate + H2O <=> beta-Alanine + CO2 + Ammonia (R00905, EC 3.5.1.6). Catalysed by beta-ureidopropionase / N-carbamoyl-L-amino-acid hydrolase: J421_1410.
(R)-3-Ureidoisobutyrate => (R)-3-Amino-2-methylpropanoate. (R)-3-Ureidoisobutyrate + H2O <=> (R)-3-Amino-2-methylpropanoate + CO2 + Ammonia (R04666, EC 3.5.1.6). Catalysed by beta-ureidopropionase / N-carbamoyl-L-amino-acid hydrolase: J421_1410.
Aminoacrylate => 3-Oxopropanoate. Aminoacrylate + H2O <=> 3-Oxopropanoate + Ammonia (R09983, EC 3.5.1.-). Catalysed by aminoacrylate hydrolase: J421_5477.
Uracil => UMP. UMP + Diphosphate <=> Uracil + 5-Phospho-alpha-D-ribose 1-diphosphate (R00966, EC 2.4.2.9). Catalysed by uracil phosphoribosyltransferase: J421_1060; pyrimidine operon attenuation protein / uracil phosphoribosyltransferase: J421_3141.
UMP => Uridine. UMP + H2O <=> Uridine + Orthophosphate (R00963, EC 3.1.3.5). Catalysed by 5'-nucleotidase: J421_3838; 5'/3'-nucleotidase: J421_3239.
Uridine => UMP. ATP + Uridine <=> ADP + UMP (R00964, EC 2.7.1.48). Catalysed by uridine kinase: J421_3839, J421_6247.
Uracil <=> Pseudouridine 5'-phosphate. Uracil + D-Ribose 5-phosphate <=> Pseudouridine 5'-phosphate + H2O (R01055, EC 4.2.1.70). Catalysed by pseudouridylate synthase: J421_6334.
Uridine => UMP. UTP + Uridine <=> UDP + UMP (R00967). Catalysed by uridine kinase: J421_3839, J421_6247.
Uridine => UMP. GTP + Uridine <=> GDP + UMP (R00968, EC 2.7.1.48). Catalysed by uridine kinase: J421_3839, J421_6247.
Uridine => UMP. ITP + Uridine <=> IDP + UMP (R00970). Catalysed by uridine kinase: J421_3839, J421_6247.
Uridine => UMP. dGTP + Uridine <=> dGDP + UMP (R01880). Catalysed by uridine kinase: J421_3839, J421_6247.
Uridine => UMP. dTTP + Uridine <=> dTDP + UMP (R02097). Catalysed by uridine kinase: J421_3839, J421_6247.
Uridine => UMP. dCTP + Uridine <=> dCDP + UMP (R02327). Catalysed by uridine kinase: J421_3839, J421_6247.
Uridine => UMP. dUTP + Uridine <=> dUDP + UMP (R02332). Catalysed by uridine kinase: J421_3839, J421_6247.
dUMP => dUDP. ATP + dUMP <=> ADP + dUDP (R02098, EC 2.7.4.9). Catalysed by dTMP kinase: J421_2939.
dUMP => Deoxyuridine. dUMP + H2O <=> Deoxyuridine + Orthophosphate (R02102, EC 3.1.3.5). Catalysed by 5'-nucleotidase: J421_3838; 5'/3'-nucleotidase: J421_3239.
Deoxyuridine => dUMP. ATP + Deoxyuridine <=> ADP + dUMP (R02099, EC 2.7.1.21). Catalysed by thymidine kinase: J421_2688.
dTMP => Thymidine. dTMP + H2O <=> Thymidine + Orthophosphate (R01569, EC 3.1.3.5). Catalysed by 5'-nucleotidase: J421_3838; 5'/3'-nucleotidase: J421_3239.
Thymidine => dTMP. ATP + Thymidine <=> ADP + dTMP (R01567, EC 2.7.1.21). Catalysed by thymidine kinase: J421_2688.
dTTP => dTMP. dTTP + H2O <=> dTMP + Diphosphate (R11323, EC 3.6.1.9, 3.6.1.-). Catalysed by nucleoside triphosphate diphosphatase: J421_3092; nucleoside triphosphate pyrophosphatase: J421_3871.
UTP => UMP. UTP + H2O <=> UMP + Diphosphate (R00662, EC 3.6.1.9, 3.6.1.-). Catalysed by nucleoside triphosphate diphosphatase: J421_3092; nucleoside triphosphate pyrophosphatase: J421_3871.
CTP => CMP. CTP + H2O <=> CMP + Diphosphate (R00515, EC 3.6.1.9, 3.6.1.-). Catalysed by nucleoside triphosphate diphosphatase: J421_3092; nucleoside triphosphate pyrophosphatase: J421_3871.
Cytidine => CMP. ATP + Cytidine <=> ADP + CMP (R00513, EC 2.7.1.48). Catalysed by uridine kinase: J421_3839, J421_6247.
CMP => Cytidine. CMP + H2O <=> Cytidine + Orthophosphate (R00511, EC 3.1.3.5). Catalysed by 5'-nucleotidase: J421_3838; 5'/3'-nucleotidase: J421_3239.
Cytidine => CMP. UTP + Cytidine <=> UDP + CMP (R00516). Catalysed by uridine kinase: J421_3839, J421_6247.
CMP <=> CDP. ATP + CMP <=> ADP + CDP (R00512, EC 2.7.4.25). Catalysed by CMP/dCMP kinase: J421_3421.
dCMP => Deoxycytidine. dCMP + H2O <=> Deoxycytidine + Orthophosphate (R01664, EC 3.1.3.5). Catalysed by 5'-nucleotidase: J421_3838; 5'/3'-nucleotidase: J421_3239.
Deoxycytidine => dCMP. ATP + Deoxycytidine <=> ADP + dCMP (R01666, EC 2.7.1.74). Catalysed by deoxyadenosine/deoxycytidine kinase: J421_0262.
dCMP <=> dCDP. ATP + dCMP <=> ADP + dCDP (R01665, EC 2.7.4.25). Catalysed by CMP/dCMP kinase: J421_3421.
2'-Deoxy-5-hydroxymethylcytidine-5'-diphosphate => 2'-Deoxy-5-hydroxymethylcytidine-5'-triphosphate. 2'-Deoxy-5-hydroxymethylcytidine-5'-diphosphate + ATP <=> 2'-Deoxy-5-hydroxymethylcytidine-5'-triphosphate + ADP (R00139, EC 2.7.4.6). Catalysed by nucleoside-diphosphate kinase: J421_3276.
Deoxycytidine => Deoxyuridine. Deoxycytidine + H2O <=> Deoxyuridine + Ammonia (R02485, EC 3.5.4.5). Catalysed by cytidine deaminase: J421_3095.
dCTP => dUTP. dCTP + H2O <=> dUTP + Ammonia (R02325, EC 3.5.4.13). Catalysed by dCTP deaminase: J421_3296.
Cytidine => CMP. GTP + Cytidine <=> GDP + CMP (R00517, EC 2.7.1.48). Catalysed by uridine kinase: J421_3839, J421_6247.
Cytidine => CMP. dATP + Cytidine <=> dADP + CMP (R01548). Catalysed by uridine kinase: J421_3839, J421_6247.
Cytidine => Uridine. Cytidine + H2O <=> Uridine + Ammonia (R01878, EC 3.5.4.5). Catalysed by cytidine deaminase: J421_3095.
Cytidine => CMP. dGTP + Cytidine <=> dGDP + CMP (R02091). Catalysed by uridine kinase: J421_3839, J421_6247.
Cytidine => CMP. dCTP + Cytidine <=> dCDP + CMP (R02371). Catalysed by uridine kinase: J421_3839, J421_6247.
Cytidine => CMP. dUTP + Cytidine <=> dUDP + CMP (R02372). Catalysed by uridine kinase: J421_3839, J421_6247.
3'-UMP => Uridine. 3'-UMP + H2O <=> Uridine + Orthophosphate (R01877, EC 3.1.3.6). Catalysed by 5'/3'-nucleotidase: J421_3239.
3'-CMP => Cytidine. 3'-CMP + H2O <=> Cytidine + Orthophosphate (R02370, EC 3.1.3.6). Catalysed by 5'/3'-nucleotidase: J421_3239.

Modules complete in this genome
Pyrimidine ribonucleotide biosynthesis, UMP => UDP/UTP,CDP/CTP (M00052)
